acetate conversion to acetyl-CoA

Organism: Arabidopsis lyrata
Source: AlyrataCyc enzyme list, placed on PMN pathways by enzyme name (computationally predicted pathway/genome database)

Reaction steps:
1. coenzyme A + acetate + ATP <=> acetyl-CoA + diphosphate + AMP (EC 6.2.1.1; ACETATE--COA-LIGASE-RXN)
   enzyme: acetyl-CoA synthetase (AMP-forming), encoded by AL7G45460, AL6G34220, AL3G29880, AL1G63360

Genes (4): AL7G45460, AL6G34220, AL3G29880, AL1G63360

Identifier: PWY0-1313
Synonyms: acetic acid conversion to acetyl-CoA
Pathway class: Carboxylic Acid Degradation
Evidence in the reference record: experimental

Summary (from the reference record of this pathway):
This pathway is widely spread, and is found in archaea, bacteria and eukarya.

When halophilic archaebacteria grow on glucose they form acetate which is excreted into the medium. This conversion is catalyzed by the enzyme acetate-CoA ligase (ADP-forming) (see acetate formation from acetyl-CoA II). In stationary phase the cells consume the excreted acetate, in a pathway that involves its conversion back to acetyl-CoA. This reverse reaction is not catalyzed by acetate-CoA ligase (ADP-forming), but by acetyl-CoA synthetase (AMP-forming) [PMID 11409546].

In yeasts, respiratory dissimilation of pyruvate is initiated by its conversion into acetyl-CoA, which occurs either a direct reaction catalyzed by the mitochondrial pyruvate dehydrogenase complex, or via an indirect route, involving pyruvate decarboxylase, acetaldehyde dehydrogenase and acetyl-coenzyme A synthetase [PMID 13522696, 8012582].

Acetate plays multiple roles in the metabolism of Escherichia coli K-12. In the absence of other substrates acetate can serve as a total source of carbon and energy. The acs pathway (named after the acs gene, which encodes acetyl-CoA synthetase (AMP-forming) in this organism) is an inducible pathway that plays a major role in the aerobic utilization of acetate. Mutant strains blocked in the acs pathway grow poorly on acetate. Mutants blocked in both pathways are unable to grow on acetate. Because it is a high-affinity system, the acs pathway is the major scavenger of acetate when extracellular concentrations of it are low. It also enables Escherichia coli to utilize propanoate. Reviewed in Clark, D.P. and John E. Cronan. EcoSal module 3.4.4 [ECOSAL].
